L-phenylalanine biosynthesis in Amycolatopsis keratiniphila

Class: Amino-acid biosynthesis. Proteins placed by automatic annotation (unreviewed entries).

Sub-pathway: phenylpyruvate from prephenate
Step 1 of 1: prephenate dehydratase (EC 4.2.1.51). Genes: pheA (AORI_0178, R4SVJ7)
  prephenate + H(+) = 3-phenylpyruvate + CO2 + H2O [RHEA:21648]
